Clusters of the STRING functional association network
Organism: Mycobacteroides chelonae
Each line gives the genes, then the name.

AKC37615.1, AKC41411.1, AKC39651.1, rnhB, AKC39653.1 -> Mixed, incl. Peptidase S24-like, and RNA-DNA hybrid ribonuclease activity
AKC39175.1, AKC39176.1, AKC41379.1, AKC39177.1, AKC39178.1 -> Cytochrome complex, and Cysteine transport
AKC37785.1, AKC37787.1, AKC37788.1, AKC41524.1, AKC39812.1, AKC41525.1 -> Mixed, incl. Prolyl oligopeptidase, N-terminal beta-propeller domain, and HI0933-like protein
AKC41019.1, AKC41020.1, AKC37392.1, AKC37393.1, AKC37394.1, AKC37419.1, AKC37420.1, AKC37421.1, AKC37422.1, AKC41025.1, AKC37467.1, tgt, AKC37469.1, AKC37552.1, glpK, AKC37747.1, AKC37748.1, AKC41287.1, AKC39061.1, AKC39096.1, AKC39396.1, AKC39548.1, AKC39634.1, AKC39711.1, mnmA, AKC39764.1, AKC39765.1, AKC39766.1, AKC39768.1, glpD, AKC40239.1, AKC40240.1, AKC41593.1, AKC41594.1, gpsA2 -> Mixed, incl. Glycerophospholipid metabolism, and Phosphatidic acid metabolic process
AKC41019.1, AKC41020.1, AKC37392.1, AKC37393.1, AKC37394.1, AKC37552.1, glpK, AKC37747.1, AKC37748.1, AKC41287.1, AKC39061.1, AKC39096.1, AKC39396.1, AKC39548.1, AKC39634.1, AKC39711.1, mnmA, AKC39764.1, AKC39765.1, AKC39766.1, AKC39768.1, glpD, AKC40239.1, AKC40240.1, AKC41593.1, AKC41594.1, gpsA2 -> Mixed, incl. Glycerophospholipid metabolism, and Phosphatidic acid metabolic process
AKC41019.1, AKC41020.1, AKC37392.1, AKC37393.1, AKC37394.1, AKC37552.1, glpK, AKC37747.1, AKC37748.1, AKC41287.1, AKC39061.1, AKC39096.1, AKC39396.1, AKC39548.1, AKC39634.1, AKC39711.1, glpD, AKC40239.1, AKC40240.1, AKC41593.1, AKC41594.1, gpsA2 -> Glycerophospholipid metabolism, and Phosphatidic acid metabolic process
AKC41019.1, AKC41020.1, AKC37392.1, AKC37393.1, AKC37394.1, AKC37552.1, glpK, AKC39711.1, glpD, AKC40239.1, AKC40240.1, AKC41593.1, AKC41594.1, gpsA2 -> Mixed, incl. glycerol-3-phosphate metabolic process, and Phosphatidic acid metabolic process
AKC37552.1, glpK, AKC39711.1, glpD, AKC40239.1, gpsA2 -> glycerol-3-phosphate metabolic process
AKC41019.1, AKC41020.1, AKC37392.1, AKC37393.1, AKC37394.1 -> Phosphatidic acid metabolic process, and MgtE intracellular N domain
AKC37747.1, AKC37748.1, AKC39061.1, AKC39096.1, AKC39396.1, AKC39548.1 -> CDP-alcohol phosphatidyltransferase, and Zymogen
mnmA, AKC39764.1, AKC39765.1, AKC39766.1, AKC39768.1 -> Mixed, incl. Beta-eliminating lyase, and Acetyltransferase (GNAT) domain
AKC37419.1, AKC37420.1, AKC37421.1, AKC37422.1, AKC41025.1 -> Mixed, incl. Acid phosphatase homologues, and Antioxidant
AKC37498.1, pcaF_1, fadA_1, AKC37844.1, fadA_2, fadB, AKC37969.1, AKC38041.1, AKC38042.1, AKC38043.1, accD5_2, AKC41139.1, AKC38045.1, echA8_23, AKC38129.1, thlA_2, AKC38348.1, AKC38372.1, AKC41263.1, AKC38694.1, AKC38695.1, AKC39058.1, echA8_15, AKC39583.1, AKC39584.1, AKC39585.1, AKC41503.1, AKC39756.1, fixB, etfB, AKC39869.1, AKC39889.1, AKC39894.1, AKC39895.1, AKC39985.1, AKC39986.1, AKC39993.1, AKC40014.1, AKC40193.1, AKC40420.1, AKC40629.1, AKC40631.1, AKC41679.1, AKC40670.1, AKC40675.1, fadI, fabG-2, AKC40682.1, AKC40742.1, AKC40743.1, AKC40744.1, AKC40745.1, AKC40771.1, AKC40772.1, AKC40804.1, AKC40853.1, AKC41739.1 -> Valine, leucine and isoleucine degradation, and acyl-CoA dehydrogenase activity
AKC37943.1, AKC39076.1, ubiE_1, AKC40291.1, AKC40292.1, menD, AKC40294.1, AKC40295.1, AKC40296.1, AKC40298.1, menB_3, AKC41607.1, AKC40312.1, AKC40818.1 -> Ubiquinone and other terpenoid-quinone biosynthesis, and butyrate-CoA ligase activity
ubiE_1, AKC40291.1, AKC40292.1, menD, AKC40294.1, AKC40295.1 -> Menaquinone biosynthesis, and Mannosyltransferase activity
AKC37943.1, AKC39076.1, menB_3, AKC41607.1, AKC40312.1 -> Ubiquinone and other terpenoid-quinone biosynthesis
AKC37498.1, pcaF_1, fadA_1, AKC37844.1, fadA_2, fadB, AKC37969.1, AKC38041.1, AKC38042.1, AKC38043.1, accD5_2, AKC41139.1, AKC38045.1, echA8_23, AKC38129.1, thlA_2, AKC38348.1, AKC38372.1, AKC41263.1, AKC38694.1, AKC38695.1, AKC39058.1, echA8_15, AKC39583.1, AKC39584.1, AKC39585.1, AKC41503.1, AKC39756.1, fixB, etfB, AKC39869.1, AKC39889.1, AKC39894.1, AKC39895.1, AKC39985.1, AKC39986.1, AKC39993.1, AKC40014.1, AKC40193.1, AKC40420.1, AKC40629.1, AKC40670.1, AKC40675.1, fadI, fabG-2, AKC40682.1, AKC40804.1, AKC40853.1, AKC41739.1 -> Fatty acid degradation, and acyl-CoA dehydrogenase activity
AKC37498.1, pcaF_1, fadA_1, AKC37844.1, fadA_2, fadB, AKC37969.1, echA8_23, AKC38129.1, thlA_2, AKC38348.1, AKC38372.1, AKC38694.1, AKC38695.1, AKC39058.1, echA8_15, AKC39583.1, AKC39584.1, AKC39585.1, AKC41503.1, AKC39756.1, fixB, etfB, AKC39869.1, AKC39889.1, AKC39894.1, AKC39895.1, AKC39985.1, AKC39986.1, AKC39993.1, AKC40014.1, AKC40193.1, AKC40420.1, AKC40629.1, AKC40670.1, AKC40675.1, fadI, fabG-2, AKC40682.1, AKC40804.1, AKC40853.1, AKC41739.1 -> Fatty acid degradation, and Acyl-CoA dehydrogenase, C-terminal domain
AKC41007.1, AKC41063.1, hit_1, AKC37772.1, AKC37773.1, AKC37774.1, AKC41087.1, AKC37916.1, AKC37917.1, AKC38011.1, AKC38012.1, AKC38013.1, mutM_1, AKC38016.1, fdxA, AKC38315.1, AKC38316.1, AKC38317.1, AKC38491.1, AKC41233.1, AKC38536.1, AKC38537.1, AKC38538.1, AKC41243.1, AKC38873.1, AKC39059.1, AKC39060.1, AKC41341.1, AKC39890.1, AKC39943.1, AKC39958.1, AKC39959.1, AKC40191.1, AKC40192.1, AKC40278.1, AKC40280.1, AKC40281.1, AKC40282.1, AKC40283.1, AKC40284.1, AKC40476.1, AKC41685.1 -> Mixed, incl. Phenylacetate catabolic process, and 2Fe-2S
AKC41007.1, AKC41063.1, hit_1, AKC37772.1, AKC37773.1, AKC37774.1, AKC41087.1, AKC37916.1, AKC37917.1, fdxA, AKC38315.1, AKC38316.1, AKC38317.1, AKC38536.1, AKC38537.1, AKC38538.1, AKC41243.1, AKC38873.1, AKC39059.1, AKC39060.1, AKC41341.1, AKC39890.1, AKC39943.1, AKC39958.1, AKC39959.1, AKC40191.1, AKC40192.1, AKC40476.1, AKC41685.1 -> Mixed, incl. 2Fe-2S, and ferredoxin-NADP+ reductase activity
AKC37498.1, pcaF_1, fadA_1, AKC37844.1, fadA_2, fadB, AKC37969.1, echA8_23, AKC38129.1, thlA_2, AKC38348.1, AKC38372.1, AKC38694.1, AKC38695.1, echA8_15, AKC41503.1, AKC39756.1, AKC39869.1, AKC39889.1, AKC39894.1, AKC39895.1, AKC39993.1, AKC40193.1, AKC40420.1, AKC40629.1, AKC40670.1, AKC40675.1, fadI, fabG-2, AKC40682.1, AKC40804.1, AKC40853.1, AKC41739.1 -> Fatty acid degradation, and 3-hydroxyacyl-CoA dehydrogenase, NAD binding domain
AKC41007.1, AKC41063.1, AKC37916.1, AKC37917.1, fdxA, AKC38315.1, AKC38316.1, AKC38317.1, AKC38536.1, AKC38537.1, AKC38538.1, AKC41243.1, AKC38873.1, AKC39059.1, AKC39060.1, AKC41341.1, AKC39890.1, AKC39943.1, AKC39958.1, AKC39959.1, AKC40191.1, AKC40192.1, AKC40476.1, AKC41685.1 -> Mixed, incl. Biosynthesis of unsaturated fatty acids, and ferredoxin-NADP+ reductase activity
AKC41007.1, AKC41063.1, AKC37916.1, AKC37917.1, fdxA, AKC38315.1, AKC38536.1, AKC38537.1, AKC38538.1, AKC41243.1, AKC38873.1, AKC39890.1, AKC39943.1, AKC39958.1, AKC39959.1, AKC40191.1, AKC40192.1, AKC40476.1, AKC41685.1 -> Mixed, incl. Biosynthesis of unsaturated fatty acids, and ferredoxin-NADP+ reductase activity
AKC41007.1, AKC41063.1, AKC37916.1, AKC37917.1, fdxA, AKC39890.1, AKC39943.1, AKC39958.1, AKC39959.1, AKC40476.1, AKC41685.1 -> ferredoxin-NADP+ reductase activity, and Oxidoreductase NAD-binding domain
AKC41007.1, AKC41063.1, AKC39943.1, AKC39958.1, AKC39959.1, AKC41685.1 -> Oxidoreductase NAD-binding domain , and acyl-CoA desaturase activity
AKC37498.1, pcaF_1, fadA_1, AKC37844.1, fadA_2, fadB, AKC37969.1, echA8_23, AKC38129.1, thlA_2, AKC38348.1, AKC38372.1, AKC38694.1, AKC38695.1, echA8_15, AKC41503.1, AKC39756.1, AKC39869.1, AKC39889.1, AKC39894.1, AKC39895.1, AKC39993.1, AKC40193.1, AKC40420.1, AKC40629.1, AKC40804.1, AKC40853.1, AKC41739.1 -> Benzoate degradation, and Acyl-CoA dehydrogenase, C-terminal domain
AKC37916.1, AKC37917.1, fdxA, AKC39890.1, AKC40476.1 -> ferredoxin-NADP+ reductase activity, and 4Fe-4S binding domain
AKC38315.1, AKC38536.1, AKC38537.1, AKC38538.1, AKC41243.1, AKC38873.1 -> Mixed, incl. Fatty acid desaturase, and Oxidoreductase FAD-binding domain
AKC37498.1, pcaF_1, fadA_1, fadA_2, fadB, echA8_23, AKC38129.1, thlA_2, AKC38348.1, AKC38372.1, AKC38694.1, AKC38695.1, AKC41503.1, AKC39756.1, AKC39869.1, AKC39889.1, AKC39993.1, AKC40193.1, AKC40420.1, AKC40629.1, AKC40804.1, AKC40853.1, AKC41739.1 -> Benzoate degradation, and Oxidoreductase activity, acting on the CH-CH group of donors, oxygen as acceptor
hit_1, AKC37772.1, AKC37773.1, AKC37774.1, AKC41087.1 -> Mixed, incl. HIT domain, and EamA-like transporter family
pcaF_1, fadA_1, fadA_2, fadB, thlA_2, AKC38348.1, AKC38372.1, AKC39756.1, AKC39869.1, AKC39889.1, AKC39993.1, AKC40193.1, AKC40420.1, AKC40629.1, AKC40853.1 -> Thiolase, C-terminal domain, and 3-hydroxyacyl-CoA dehydrogenase, NAD binding domain
AKC38011.1, AKC38012.1, AKC38013.1, mutM_1, AKC38016.1, AKC38491.1, AKC41233.1, AKC40278.1, AKC40280.1, AKC40281.1, AKC40282.1, AKC40283.1, AKC40284.1 -> Mixed, incl. P-aminobenzoate N-oxygenase AurF, and Domain of unknown function (DUF4873)
AKC40278.1, AKC40280.1, AKC40281.1, AKC40282.1, AKC40283.1, AKC40284.1 -> Mixed, incl. P-aminobenzoate N-oxygenase AurF, and Domain of unknown function (DUF4873)
AKC38011.1, AKC38012.1, AKC38013.1, mutM_1, AKC38016.1 -> Mixed, incl. Domain of unknown function (DUF4873), and Zinc finger found in FPG and IleRS
pcaF_1, fadA_1, fadA_2, fadB, thlA_2, AKC38348.1, AKC39993.1, AKC40193.1, AKC40420.1, AKC40629.1 -> Synthesis and degradation of ketone bodies, and 3-hydroxyacyl-CoA dehydrogenase, NAD binding domain
AKC37331.1, AKC37332.1, AKC39413.1, AKC39461.1, AKC39462.1, AKC39463.1, AKC39464.1, AKC39465.1, AKC40358.1, AKC40359.1, AKC40360.1, AKC40361.1, AKC40362.1, AKC40363.1, AKC40364.1, AKC41628.1, AKC40365.1, AKC40368.1, AKC40374.1, AKC40375.1, AKC40686.1, AKC40687.1, AKC40688.1 -> Mixed, incl. Predicted metal-dependent hydrolase, and 2Fe-2S iron-sulfur cluster binding domain
AKC37331.1, AKC37332.1, AKC39413.1, AKC40358.1, AKC40359.1, AKC40360.1, AKC40361.1, AKC40362.1, AKC40363.1, AKC40364.1, AKC41628.1, AKC40365.1, AKC40368.1, AKC40374.1, AKC40375.1, AKC40686.1, AKC40687.1, AKC40688.1 -> Mixed, incl. Predicted metal-dependent hydrolase, and BetI-type transcriptional repressor, C-terminal
AKC37331.1, AKC37332.1, AKC40358.1, AKC40359.1, AKC40360.1, AKC40361.1, AKC40362.1, AKC40363.1, AKC40364.1, AKC41628.1, AKC40686.1, AKC40687.1, AKC40688.1 -> Mixed, incl. Predicted metal-dependent hydrolase, and Steroid hydroxylase activity
AKC40358.1, AKC40360.1, AKC40361.1, AKC40362.1, AKC40363.1, AKC40364.1 -> Mixed, incl. Predicted metal-dependent hydrolase, and N,N-dimethylaniline monooxygenase activity
AKC37331.1, AKC37332.1, AKC40686.1, AKC40687.1, AKC40688.1 -> Predicted metal-dependent hydrolase, and Steroid hydroxylase activity
